Organism: Frigidibacter mobilis cai42, genome GCF_001620265.1 (Alphaproteobacteria); 14 of 15 orthologous groups of one pathway present.

- AccA, Acetyl-CoA carboxylase alpha subunit (COG0825; EC 6.4.1.2): AKL17_RS00825 (WP_066808681.1, 319 aa)
- AccB, Biotin carboxyl carrier protein (COG0511): AKL17_RS09350 (WP_066812828.1, 162 aa)
- AccC, Biotin carboxylase (COG0439; EC 6.3.4.14): AKL17_RS09355 (WP_066812835.1, 448 aa)
- AccD, Acetyl-CoA carboxylase beta subunit (COG0777; EC 6.4.1.2): AKL17_RS22105 (WP_066817800.1, 317 aa)
- FabH, 3-oxoacyl-[acyl-carrier-protein] synthase III (COG0332; EC 2.3.1.41;EC 2.3.1.180): AKL17_RS11785 (WP_066813687.1, 325 aa)
- FabG, 3-oxoacyl-[acyl-carrier-protein] reductase (COG1028; EC 1.1.1.100): AKL17_RS00735 (WP_066808632.1, 240 aa), AKL17_RS01020 (WP_066808766.1, 254 aa), AKL17_RS02145 (WP_066809317.1, 246 aa), AKL17_RS03330 (WP_066809784.1, 213 aa), AKL17_RS03840 (WP_066809921.1, 263 aa), AKL17_RS04965 (WP_066811220.1, 256 aa), AKL17_RS05950 (WP_066811646.1, 253 aa), AKL17_RS06140 (WP_066811703.1, 265 aa), AKL17_RS07395 (WP_066812017.1, 261 aa), AKL17_RS07600 (WP_236938054.1, 301 aa), AKL17_RS07775 (WP_066812076.1, 243 aa), AKL17_RS09310 (WP_066812817.1, 232 aa), AKL17_RS10020 (WP_066813050.1, 241 aa), AKL17_RS10355 (WP_066813173.1, 258 aa), AKL17_RS10570 (WP_066813246.1, 256 aa), AKL17_RS11535 (WP_084740013.1, 245 aa), AKL17_RS13140 (WP_066814104.1, 250 aa), AKL17_RS13910 (WP_066818544.1, 303 aa), AKL17_RS14620 (WP_066814550.1, 260 aa), AKL17_RS15445 (WP_066815137.1, 241 aa), AKL17_RS15995 (WP_066815257.1, 254 aa), AKL17_RS16450 (WP_066815324.1, 222 aa), AKL17_RS16470 (WP_066815327.1, 267 aa), AKL17_RS17800 (WP_066815780.1, 698 aa), AKL17_RS17845 (WP_066815794.1, 247 aa), AKL17_RS18150 (WP_066815924.1, 259 aa), AKL17_RS18270 (WP_066815966.1, 259 aa), AKL17_RS20430 (WP_066817121.1, 304 aa), AKL17_RS20705 (WP_236938183.1, 229 aa), AKL17_RS20935 (WP_066817244.1, 276 aa), AKL17_RS20985 (WP_066817260.1, 284 aa), AKL17_RS21010 (WP_066817267.1, 253 aa), AKL17_RS22380 (WP_066817941.1, 273 aa), AKL17_RS27290 (WP_207209498.1, 139 aa), AKL17_RS27505 (WP_269465707.1, 90 aa)
- FabA, 3-hydroxymyristoyl/3-hydroxydecanoyl-[acyl carrier protein] dehydratase (COG0764; EC 4.2.1.59): AKL17_RS04110 (WP_066810014.1, 170 aa), AKL17_RS09030 (WP_066812717.1, 163 aa)
- FabI, Enoyl-[acyl-carrier-protein] reductase (COG0623; EC 1.3.1.9): AKL17_RS04100 (WP_066810012.1, 262 aa), AKL17_RS06710 (WP_066811837.1, 273 aa), AKL17_RS14085 (WP_066814377.1, 254 aa)
- FabB, 3-oxoacyl-[acyl-carrier-protein] synthase (COG0304; EC 2.3.1.41): AKL17_RS04105 (WP_066810013.1, 409 aa), AKL17_RS08565 (WP_066812335.1, 403 aa), AKL17_RS11520 (WP_066813600.1, 420 aa)
- PaaJ, Acetyl-CoA acetyltransferase (COG0183; EC 2.3.1.9): AKL17_RS00575 (WP_066808565.1, 391 aa), AKL17_RS00740 (WP_066808635.1, 391 aa), AKL17_RS14605 (WP_066814543.1, 403 aa), AKL17_RS16015 (WP_066815260.1, 399 aa), AKL17_RS16160 (WP_066815280.1, 403 aa), AKL17_RS20785 (WP_066817212.1, 383 aa), AKL17_RS20940 (WP_066817246.1, 394 aa), AKL17_RS21885 (WP_066817649.1, 392 aa), AKL17_RS23290 (WP_066819194.1, 383 aa), AKL17_RS23775 (WP_066819396.1, 390 aa)
- FadB, 3-hydroxyacyl-CoA dehydrogenase (COG1250; EC 1.1.1.35): AKL17_RS00080 (WP_066808332.1, 486 aa), AKL17_RS01795 (WP_066809140.1, 291 aa), AKL17_RS14600 (WP_166507142.1, 648 aa), AKL17_RS17980 (WP_236937856.1, 533 aa), AKL17_RS27440 (WP_066812219.1, 655 aa)
- CaiD, Enoyl-CoA hydratase/carnithine racemase (COG1024; EC 4.2.1.17;EC 4.2.1.149): AKL17_RS03780 (WP_066809904.1, 258 aa), AKL17_RS09135 (WP_066812751.1, 262 aa), AKL17_RS09220 (WP_066812784.1, 258 aa), AKL17_RS10925 (WP_066813404.1, 259 aa), AKL17_RS14580 (WP_066814537.1, 257 aa), AKL17_RS14600 (WP_166507142.1, 648 aa), AKL17_RS16980 (WP_066815479.1, 251 aa), AKL17_RS17035 (WP_166507170.1, 266 aa), AKL17_RS17955 (WP_066818719.1, 254 aa), AKL17_RS20400 (WP_066817110.1, 259 aa), AKL17_RS20745 (WP_066817197.1, 258 aa), AKL17_RS20750 (WP_066817199.1, 260 aa), AKL17_RS20830 (WP_017467550.1, 269 aa), AKL17_RS20920 (WP_066817240.1, 264 aa), AKL17_RS20970 (WP_084739948.1, 261 aa), AKL17_RS20990 (WP_066817263.1, 267 aa), AKL17_RS21735 (WP_066818867.1, 204 aa), AKL17_RS23120 (WP_066819129.1, 264 aa), AKL17_RS23255 (WP_066819177.1, 269 aa), AKL17_RS26755 (WP_236937855.1, 150 aa), AKL17_RS27180 (WP_207209535.1, 157 aa), AKL17_RS27185 (WP_207209536.1, 105 aa), AKL17_RS27440 (WP_066812219.1, 655 aa)
- CaiA, Acyl-CoA dehydrogenase (COG1960; EC 1.3.99.-): AKL17_RS00650 (WP_066808599.1, 566 aa), AKL17_RS01750 (WP_066809115.1, 556 aa), AKL17_RS05930 (WP_066811640.1, 385 aa), AKL17_RS06125 (WP_066811700.1, 409 aa), AKL17_RS07525 (WP_066812035.1, 387 aa), AKL17_RS08365 (WP_066812265.1, 381 aa), AKL17_RS10955 (WP_066813416.1, 387 aa), AKL17_RS14575 (WP_066814535.1, 380 aa), AKL17_RS14585 (WP_066814538.1, 385 aa), AKL17_RS16140 (WP_066815276.1, 592 aa), AKL17_RS20395 (WP_236937907.1, 409 aa), AKL17_RS20405 (WP_066817112.1, 386 aa), AKL17_RS20440 (WP_066817124.1, 387 aa), AKL17_RS20765 (WP_084739946.1, 385 aa), AKL17_RS20810 (WP_066817225.1, 374 aa), AKL17_RS20815 (WP_066817227.1, 84 aa), AKL17_RS20825 (WP_236937926.1, 347 aa), AKL17_RS20910 (WP_066817236.1, 388 aa), AKL17_RS20975 (WP_236937933.1, 421 aa), AKL17_RS20980 (WP_066817258.1, 399 aa), AKL17_RS23110 (WP_066819125.1, 388 aa), AKL17_RS23260 (WP_066819179.1, 383 aa), AKL17_RS23265 (WP_066819181.1, 374 aa), AKL17_RS23725 (WP_066819364.1, 388 aa)
- AcpP, Acyl carrier protein (COG0236): AKL17_RS08560 (WP_066812332.1, 88 aa), AKL17_RS11530 (WP_066009325.1, 77 aa)
Not found in this genome: FabD (COG0331)

Pathway or system: Fatty acids biosynthesis.
